Ethylene biosynthesis from methionine

Organism: Arachis hypogaea
Source: Plant Reactome R-AHY-1119334; GO: ethylene biosynthetic process (GO:0009693)

Inferred computationally, by protein orthology, from the curated rice pathway; names of forms and residue numbers follow that pathway's proteins.

Part of: Ethylene biosynthesis and signaling

Steps in order:

1. Methionine adenosyltransferase
L-Met + ATP + H2O => AdoMet + Pi + PPi
Compartment: cytosol
Enzyme or catalyst: Homologues of S-adenosylmethionine synthetase (LOC_OS05G04510.1), methionine adenosyltransferase activity (EC 2.5.1.6)
Where:
  L-Met = L-methionine zwitterion
  AdoMet = S-adenosyl-L-methionine zwitterion
  Homologues of S-adenosylmethionine synthetase (LOC_OS05G04510.1) = any of arahy.Tifrunner.gnm2.ann2.Ah06g064700, arahy.Tifrunner.gnm2.ann2.Ah16g101700
Follows, from another pathway: 5-methyltetrahydropteroyltriglutamate--homocysteine S-methyltransferase (in S-adenosyl-L-methionine cycle)
Followed by: step 2

2. 1-aminocyclopropane-1-carboxylate synthase
AdoMet => 5'-methylthioadenosine + 1-aminocyclopropane-1-carboxylate
Compartment: cytosol
Enzyme or catalyst: aminocyclopropane carboxylate synthetase, 1-aminocyclopropane-1-carboxylate synthase activity (EC 4.4.1.14)
Where:
  5'-methylthioadenosine = 5'-S-methyl-5'-thioadenosine
  1-aminocyclopropane-1-carboxylate = 1-aminocyclopropanecarboxylic acid
  aminocyclopropane carboxylate synthetase = any of Homologues of aminocyclopropane carboxylate synthase (LOC_OS04G48850.1), Homologues of aminocyclopropane carboxylase synthase (LOC_OS01G09700.1), Homologues of aminocyclopropane carboxylase synthase (LOC_OS03G51740.1)
  Homologues of aminocyclopropane carboxylate synthase (LOC_OS04G48850.1) = any of LOC112744203, LOC112732856, LOC112726355, LOC112797527
  Homologues of aminocyclopropane carboxylase synthase (LOC_OS01G09700.1) = any of LOC112802033, LOC112751325, LOC112790692, LOC112732346
  Homologues of aminocyclopropane carboxylase synthase (LOC_OS03G51740.1) = any of arahy.Tifrunner.gnm2.ann2.Ah08g120600, LOC112748160, LOC112764004, LOC112800765, LOC112720599, arahy.Tifrunner.gnm2.ann2.Ah05g060000
Followed by: step 3
Leads on, in another pathway, to: Methylthioadenosine nucleosidase (in Methionine salvage pathway)

3. 1-aminocyclopropane-1-carboxylate oxidase
1-aminocyclopropane-1-carboxylate + AscH- + O2 => CO2 + H2O + L-dehydro-ascorbate + ethylene + HCN
Compartment: cytosol
Enzyme or catalyst: Homologues of 1-aminocyclopropane-1-carboxylate oxidase protein (LOC_OS09G27820.1), 1-aminocyclopropane-1-carboxylate oxidase activity (EC 1.14.17.4)
Where:
  AscH- = L-ascorbate
  ethylene = ethene
  HCN = hydrogen cyanide
  Homologues of 1-aminocyclopropane-1-carboxylate oxidase protein (LOC_OS09G27820.1) = any of LOC112706058, LOC112702258, LOC112766489, LOC112764645, arahy.Tifrunner.gnm2.ann2.Ah07g073100, LOC112741262, LOC112766935, LOC112795960, LOC112722852, LOC112702266

Members (26): LOC112702258, LOC112702266, LOC112706058, LOC112720599, LOC112722852, LOC112726355, LOC112732346, LOC112732856, LOC112741262, LOC112744203, LOC112748160, LOC112751325, LOC112764004, LOC112764645, LOC112766489, LOC112766935, LOC112790692, LOC112795960, LOC112797527, LOC112800765, LOC112802033, arahy.Tifrunner.gnm2.ann2.Ah05g060000, arahy.Tifrunner.gnm2.ann2.Ah06g064700, arahy.Tifrunner.gnm2.ann2.Ah07g073100, arahy.Tifrunner.gnm2.ann2.Ah08g120600, arahy.Tifrunner.gnm2.ann2.Ah16g101700